Pathway: Fructose and mannose metabolism - Ectopseudomonas khazarica
KEGG pathway pkh00051
Organism: Ectopseudomonas khazarica (Prokaryotes > Bacteria > other Gammaproteobacteria > Ectopseudomonas)
Genes are placed on KEGG's reference pathway by orthology. The organism may not use every step.
Only part of this genome's gene assignments is listed here.
Class: Metabolism > Carbohydrate metabolism

## GDP-Man biosynthesis, Fru-6P => GDP-Man (module M01000, complete in this genome)
1) D-Fructose 6-phosphate <=> D-Mannose 6-phosphate. D-Mannose 6-phosphate <=> D-Fructose 6-phosphate (R00772, EC 5.3.1.8). Catalysed by mannose-1-phosphate guanylyltransferase / mannose-6-phosphate isomerase: JLK41_05165.
2) D-Mannose 6-phosphate <=> D-Mannose 1-phosphate (R01818, EC 5.4.2.8). Catalysed by phosphomannomutase / phosphoglucomutase: algC (JLK41_24070).
3) D-Mannose 1-phosphate => GDP-mannose. GTP + D-Mannose 1-phosphate <=> Diphosphate + GDP-mannose (R00885, EC 2.7.7.13). Catalysed by mannose-1-phosphate guanylyltransferase / mannose-6-phosphate isomerase: JLK41_05165.

## Further reactions
D-Fructose => D-Fructose 6-phosphate. ATP + D-Fructose <=> ADP + D-Fructose 6-phosphate (R00760, EC 2.7.1.4). Catalysed by fructokinase: JLK41_24570.
D-Fructose 1,6-bisphosphate => D-Fructose 6-phosphate. D-Fructose 1,6-bisphosphate + H2O <=> D-Fructose 6-phosphate + Orthophosphate (R00762, EC 3.1.3.11). Catalysed by fructose-1,6-bisphosphatase I: JLK41_02415.
D-Fructose 1,6-bisphosphate <=> D-Glyceraldehyde 3-phosphate. D-Fructose 1,6-bisphosphate <=> Glycerone phosphate + D-Glyceraldehyde 3-phosphate (R01068, EC 4.1.2.13). Catalysed by fructose-bisphosphate aldolase, class II: fba (JLK41_02110).
D-Glyceraldehyde 3-phosphate <=> Glycerone phosphate (R01015, EC 5.3.1.1). Catalysed by triosephosphate isomerase (TIM): JLK41_20030.
D-Fructose 1-phosphate <=> Glycerone phosphate + D-Glyceraldehyde (R02568, EC 4.1.2.13). Catalysed by fructose-bisphosphate aldolase, class II: fba.
D-Fructose 1-phosphate => D-Fructose 1,6-bisphosphate. ATP + D-Fructose 1-phosphate <=> ADP + D-Fructose 1,6-bisphosphate (R13203, EC 2.7.1.56). Catalysed by 1-phosphofructokinase: pfkB (JLK41_04185).
D-Fructose => D-Fructose 1-phosphate. Protein N(pi)-phospho-L-histidine + D-Fructose <=> Protein histidine + D-Fructose 1-phosphate (R03232, EC 2.7.1.202). Catalysed by fructose PTS system EIIBC or EIIC component: JLK41_04190.
GDP-mannose => GDP-D-mannuronate. GDP-mannose + H2O + 2 NAD+ <=> GDP-D-mannuronate + 2 NADH + 2 H+ (R00880, EC 1.1.1.132). Catalysed by GDP-mannose 6-dehydrogenase: algD (JLK41_05220).
GDP-D-mannuronate => (beta-D-Mannuronate)n. GDP-D-mannuronate + (beta-D-Mannuronate)n <=> (beta-D-Mannuronate)n + GDP (R08692, EC 2.4.1.33). Catalysed by mannuronan synthase: alg8 (JLK41_05215); mannuronan synthase: JLK41_05210.
(beta-D-Mannuronate)n <=> (Alginate)n (R08693, EC 5.1.3.37). Catalysed by mannuronan 5-epimerase: algG (JLK41_05195).
(Alginate)n <=> Oligouronide with 4-deoxy-alpha-L-erythro-hex-4-enopyranuronosyl group (R03706, EC 4.2.2.3). Catalysed by poly(beta-D-mannuronate) lyase: JLK41_05185.
Mannitol <=> D-Fructose. Mannitol + NAD+ <=> D-Fructose + NADH + H+ (R00868, EC 1.1.1.67). Catalysed by mannitol 2-dehydrogenase: JLK41_24555.

## Modules complete in this genome
GDP-Man biosynthesis, Fru-6P => GDP-Man (M01000)
